# Protein biosynthesis > ribosome biogenesis > large ribosomal subunit (LSU) > LSU processome > pre-60S ribosomal subunit nuclear assembly > assembly factor *(NSA1)

Organism: Solanum tuberosum
Source: MapMan bin assignment (Mercator4 v7, UniTato)

Genes assigned to this bin (1):
- Soltu.DM.08G004550

Identifier: 17.1.2.2.1.6
Parent bin: Protein biosynthesis > ribosome biogenesis > large ribosomal subunit (LSU) > LSU processome > pre-60S ribosomal subunit nuclear assembly
